Iron-sulfur cluster biosynthesis in Dothidotthia symphoricarpi CBS 119687

Class: Cofactor biosynthesis. Proteins placed by automatic annotation (unreviewed entries).

Other members. Genes: P153DRAFT_279698 (A0A6A6ASJ1)
